A KEGG organism pathway
Organism: Nakamurella antarctica (Prokaryotes > Bacteria > Actinomycetota > Nakamurella)
Derived from the reference map by orthology, which does not show that the pathway is active here.

[Reaction sequence 1]
1. Propanoyl-CoA => (S)-Methylmalonyl-CoA. ATP + Propanoyl-CoA + HCO3- <=> ADP + Orthophosphate + (S)-Methylmalonyl-CoA (R01859, EC 6.4.1.3). Catalysed by acetyl-CoA/propionyl-CoA/long-chain acyl-CoA carboxylase, biotin carboxylase, biotin carboxyl carrier protein: EH165_10840; acetyl-CoA/propionyl-CoA carboxylase carboxyl transferase subunit: EH165_08610; propionyl-CoA/long-chain acyl-CoA carboxylase carboxyl transferase subunit: EH165_10825.
2. (S)-Methylmalonyl-CoA => (R)-Methylmalonyl-CoA. (R)-Methylmalonyl-CoA <=> (S)-Methylmalonyl-CoA (R02765, EC 5.1.99.1). Catalysed by methylmalonyl-CoA/ethylmalonyl-CoA epimerase: mce (EH165_06450).
3. (R)-Methylmalonyl-CoA <=> Succinyl-CoA (R00833, EC 5.4.99.2). Catalysed by methylmalonyl-CoA mutase: EH165_10880, EH165_10885.

[Reaction sequence 2 (genes listed for only part of it)]
1. Acetyl-CoA + Oxaloacetate <=> Citrate. Citrate + CoA <=> Acetyl-CoA + H2O + Oxaloacetate (R00351, EC 2.3.3.1). Catalysed by citrate synthase: EH165_03000.
2. Citrate <=> cis-Aconitate. Citrate <=> cis-Aconitate + H2O (R01325, EC 4.2.1.3). Catalysed by aconitate hydratase: acnA (EH165_07730).
3. cis-Aconitate <=> Isocitrate. Isocitrate <=> cis-Aconitate + H2O (R01900, EC 4.2.1.3). Catalysed by aconitate hydratase: acnA.
4. Isocitrate => Glyoxylate. Reaction R00479. No gene is listed for this step.
5. Acetyl-CoA + Glyoxylate => (S)-Malate. Reaction R00472 or R00473 then R10612. No gene is listed for this step.
6. (S)-Malate <=> Oxaloacetate. (S)-Malate + NAD+ <=> Oxaloacetate + NADH + H+ (R00342, EC 1.1.1.37). Catalysed by malate dehydrogenase: EH165_07875.

[Further reactions]
  Acetyl-CoA => Acetoacetyl-CoA. 2 Acetyl-CoA <=> CoA + Acetoacetyl-CoA (R00238, EC 2.3.1.9). Catalysed by acetyl-CoA C-acetyltransferase: EH165_03115, EH165_06455.
  (2S)-Ethylmalonyl-CoA <=> (2R)-Ethylmalonyl-CoA (R09979, EC 5.1.99.1). Catalysed by methylmalonyl-CoA/ethylmalonyl-CoA epimerase: mce.
  2-Phosphoglycolate => Glycolate. 2-Phosphoglycolate + H2O <=> Glycolate + Orthophosphate (R01334, EC 3.1.3.18). Catalysed by phosphoglycolate phosphatase: EH165_02885.
  Hydrogen peroxide => Oxygen. 2 Hydrogen peroxide <=> Oxygen + 2 H2O (R00009, EC 1.11.1.6). Catalysed by catalase: EH165_04600, EH165_14870.
  Glycine => L-Serine. 5,10-Methylenetetrahydrofolate + Glycine + H2O <=> Tetrahydrofolate + L-Serine (R00945, EC 2.1.2.1). Catalysed by glycine hydroxymethyltransferase: EH165_01970.
  Glycine => Ammonia. Glycine + Tetrahydrofolate + NAD+ <=> 5,10-Methylenetetrahydrofolate + Ammonia + CO2 + NADH + H+ (R01221, EC 1.4.1.27). Catalysed by glycine cleavage system P protein (glycine dehydrogenase): gcvP (EH165_05170); dihydrolipoyl dehydrogenase: lpdA (EH165_09120); glycine cleavage system T protein (aminomethyltransferase): gcvT (EH165_09105); glycine cleavage system H protein: gcvH (EH165_05140).
  2-Oxoglutarate + Glyoxylate => 2-Hydroxy-3-oxoadipate. 2-Hydroxy-3-oxoadipate + CO2 <=> 2-Oxoglutarate + Glyoxylate (R00474, EC 2.2.1.5). Catalysed by multifunctional 2-oxoglutarate metabolism enzyme: EH165_04490.
  L-Glutamate => L-Glutamine. ATP + L-Glutamate + Ammonia <=> ADP + Orthophosphate + L-Glutamine (R00253, EC 6.3.1.2). Catalysed by glutamine synthetase: glnA (EH165_06025), EH165_02725, glnA (EH165_09010).
  D-Glycerate => 2-Phospho-D-glycerate. D-Glycerate + ATP <=> 2-Phospho-D-glycerate + ADP (R08572, EC 2.7.1.165). Catalysed by glycerate 2-kinase: EH165_14345.
  Acetate => Acetyl-CoA. ATP + Acetate + CoA <=> AMP + Diphosphate + Acetyl-CoA (R00235, EC 6.2.1.1). Catalysed by acetyl-CoA synthetase: EH165_02100.
  4-Hydroxy-2-oxoglutarate <=> Pyruvate + Glyoxylate (R00470, EC 4.1.3.42). Catalysed by 2-dehydro-3-deoxyphosphogluconate aldolase / (4S)-4-hydroxy-2-oxoglutarate aldolase: EH165_01600.
  N-Formylderivatives => Formate. 10-Formyltetrahydrofolate + H2O <=> Formate + Tetrahydrofolate (R00944, EC 3.5.1.10). Catalysed by formyltetrahydrofolate deformylase: purU (EH165_03060), purU (EH165_13610).

[Compounds on the reference map, across all species]
Oxygen; CO2; Ammonia; Pyruvate; Acetyl-CoA; L-Glutamate; 2-Oxoglutarate; Hydrogen peroxide; Acetate; Oxaloacetate; Glycine; Succinate; Glyoxylate; Formate; L-Glutamine; L-Serine; Succinyl-CoA; Propanoyl-CoA; Glycerone phosphate; Butanoyl-CoA; (S)-Malate; Citrate; Glycolate; Hydroxypyruvate; 3-Phospho-D-glycerate; Oxalate; D-Glycerate; Glycolaldehyde; Isocitrate; Oxalyl-CoA; Acetoacetyl-CoA; cis-Aconitate; meso-Tartaric acid; 2-Phospho-D-glycerate; (S)-Methylmalonyl-CoA; Formyl-CoA; Crotonoyl-CoA; Pentanoyl-CoA; (R,R)-Tartaric acid; Dihydroxyfumarate; 2-Phosphoglycolate; 4-Hydroxy-2-oxoglutarate; 2-Hydroxy-3-oxopropanoate; D-Ribulose 1,5-bisphosphate; (R)-Methylmalonyl-CoA; Ethylene glycol; Mesaconate; 3-Ethylmalate; 3-Oxalomalate; 3-Propylmalate; Formyl phosphate; 2-Hydroxy-3-oxoadipate; 2-Hydroxy-3-oxosuccinate; trans-2,3-Epoxysuccinate; (R)-3-Hydroxybutanoyl-CoA; L-threo-3-Methylaspartate; L-Malyl-CoA; L-erythro-3-Methylmalyl-CoA; 2-Methylfumaryl-CoA; N-Formylderivatives; (2S)-Ethylmalonyl-CoA; (2S)-Methylsuccinyl-CoA; (2R)-Ethylmalonyl-CoA; D-Ribulose 1-phosphate

This pathway is Glyoxylate and dicarboxylate metabolism - Nakamurella antarctica.
KEGG pathway nak00630
Class: Metabolism > Carbohydrate metabolism

[Modules complete in this genome]
  Propanoyl-CoA metabolism, propanoyl-CoA => succinyl-CoA (M00741)
  Glycine cleavage system (M00621)

[Related pathways]
  Glycolysis / Gluconeogenesis; Citrate cycle (TCA cycle); Pentose phosphate pathway; Ascorbate and aldarate metabolism; Fatty acid degradation; Purine metabolism; Alanine, aspartate and glutamate metabolism; Glycine, serine and threonine metabolism; Pyruvate metabolism; Carbon fixation by Calvin cycle; Vitamin B6 metabolism; Nitrogen metabolism
